MapMan bin: RNA processing > RNA modification > thiolation > CTU1-URM1 pathway > CTU1-CTU2 tRNA thiouridylase complex
Species: Selaginella moellendorffii
Database: MapMan bin assignment (PLAZA 5.0)
Identifier: 16.5.5.1.4
Parent bin: RNA processing > RNA modification > thiolation > CTU1-URM1 pathway
Child terms with annotated genes: RNA processing > RNA modification > thiolation > CTU1-URM1 pathway > CTU1-CTU2 tRNA thiouridylase complex > component CTU1 (1); RNA processing > RNA modification > thiolation > CTU1-URM1 pathway > CTU1-CTU2 tRNA thiouridylase complex > component CTU2 (1)

RNA processing > RNA modification > thiolation > CTU1-URM1 pathway > CTU1-CTU2 tRNA thiouridylase complex > component CTU1 (1):
- SMO118G0346

RNA processing > RNA modification > thiolation > CTU1-URM1 pathway > CTU1-CTU2 tRNA thiouridylase complex > component CTU2 (1):
SMO145G0218
